Organism: Coffea canephora
Source: PlantRegMap
Method: promoter scan with the factor's binding motif, no further support

Genes with the motif in their promoter (237):
Cc01_g14460, Cc07_g13940, Cc01_g03490, Cc11_g07130, Cc03_g10060, Cc03_g00700, Cc11_g06620, Cc04_g13560, Cc00_g34370, Cc11_g01150, Cc08_g06100, Cc08_g15210, Cc10_g12760, Cc00_g11280, Cc01_g05350, Cc02_g07670, Cc05_g04590, Cc06_g19330, Cc00_g26420, Cc08_g16510, Cc04_g11580, Cc01_g08600, Cc03_g00230, Cc08_g06820, Cc06_g04900,
Cc07_g06240, Cc02_g32840, Cc06_g12000, Cc02_g11480, Cc10_g03040, Cc07_g03460, Cc02_g32990, Cc07_g07790, Cc02_g18010, Cc04_g05480, Cc06_g17110, Cc02_g22170, Cc01_g20650, Cc11_g01180, Cc06_g02590, Cc09_g02690, Cc11_g09970, Cc04_g09450, Cc08_g09200, Cc10_g11560, Cc01_g08700, Cc00_g20320, Cc11_g16830, Cc09_g01400, Cc05_g01400,
Cc10_g04540, Cc04_g15840, Cc00_g24560, Cc06_g06960, Cc03_g13100, Cc11_g01630, Cc06_g11040, Cc02_g28960, Cc03_g12500, Cc06_g17050, Cc04_g01350, Cc04_g04840, Cc09_g09030, Cc00_g07510, Cc04_g03290, Cc00_g03890, Cc08_g15610, Cc04_g00780, Cc05_g08140, Cc02_g20270, Cc05_g13410, Cc11_g12250, Cc02_g02320, Cc00_g29560, Cc05_g14720,
Cc08_g12210, Cc02_g12040, Cc06_g10680, Cc10_g09050, Cc02_g32960, Cc01_g19670, Cc08_g08530, Cc11_g12240, Cc06_g02900, Cc06_g01620, Cc02_g18650, Cc08_g12620, Cc03_g06470, Cc07_g05000, Cc00_g02000, Cc07_g10970, Cc11_g15180, Cc03_g14690, Cc06_g05990, Cc06_g03770, Cc00_g19660, Cc02_g01500, Cc08_g10690, Cc11_g01570, Cc01_g08550,
Cc06_g13100, Cc06_g23880, Cc05_g00090, Cc04_g02280, Cc03_g07470, Cc00_g27850, Cc02_g27380, Cc06_g23760, Cc11_g13040, Cc02_g21400, Cc02_g25980, Cc03_g05620, Cc08_g09290, Cc08_g15940, Cc00_g08390, Cc11_g07620, Cc00_g08360, Cc08_g08750, Cc05_g01710, Cc02_g31570, Cc07_g07450, Cc03_g13330, Cc05_g14870, Cc07_g04560, Cc00_g10060,
Cc10_g00130, Cc02_g12710, Cc06_g04660, Cc10_g09870, Cc06_g04780, Cc08_g14990, Cc05_g01800, Cc02_g01200, Cc00_g26200, Cc01_g19030, Cc09_g09750, Cc02_g05380, Cc06_g06040, Cc07_g01710, Cc04_g04740, Cc11_g10800, Cc02_g20580, Cc11_g13980, Cc01_g05090, Cc02_g07830, Cc00_g08580, Cc01_g18830, Cc09_g05060, Cc02_g10220, Cc02_g18150,
Cc02_g19720, Cc04_g14110, Cc00_g15090, Cc05_g07770, Cc04_g09760, Cc11_g14860, Cc00_g05450, Cc03_g13050, Cc04_g05710, Cc02_g16870, Cc02_g22430, Cc03_g11210, Cc00_g31590, Cc02_g27840, Cc05_g14590, Cc00_g23220, Cc03_g00240, Cc04_g14160, Cc08_g08770, Cc07_g20910, Cc02_g32720, Cc00_g14010, Cc06_g09340, Cc02_g18060, Cc00_g03080,
Cc02_g31440, Cc01_g12840, Cc01_g11730, Cc02_g24420, Cc00_g02350, Cc10_g05940, Cc00_g24340, Cc10_g09860, Cc01_g10280, Cc00_g09860, Cc01_g03330, Cc00_g25000, Cc00_g09250, Cc06_g08010, Cc02_g16920, Cc06_g14160, Cc10_g13640, Cc02_g14110, Cc06_g10120, Cc08_g06040, Cc10_g03010, Cc08_g06890, Cc00_g35640, Cc02_g36640, Cc02_g10230,
Cc10_g06660, Cc11_g01270, Cc00_g21940, Cc04_g13630, Cc11_g07430, Cc10_g01650, Cc07_g04520, Cc11_g15850, Cc10_g01180, Cc00_g27580, Cc11_g10110, Cc00_g20840, Cc02_g12410, Cc08_g08740, Cc01_g17040, Cc01_g19310, Cc01_g17170, Cc05_g16480, Cc04_g07190, Cc07_g09960, Cc02_g33530, Cc08_g00680, Cc03_g10720, Cc07_g15270, Cc08_g10160,
Cc10_g00180, Cc03_g12940, Cc09_g01940, Cc02_g20370, Cc00_g18140, Cc00_g11760, Cc09_g07240, Cc04_g14100, Cc08_g09740, Cc08_g14980, Cc03_g02280, Cc06_g00760

Regulon: Cc02_g04160 targets
